MapMan bin: External stimuli response > virus > virus movement
Species: Vanilla planifolia
Database: MapMan bin assignment (PLAZA 5.0)
Identifier: 26.11.1
Parent bin: External stimuli response > virus
Child terms with annotated genes: External stimuli response > virus > virus movement > plasmodesmal protein (PDLP) (4)

External stimuli response > virus > virus movement > plasmodesmal protein (PDLP) (4):
- HPP92_024823
- HPP92_022306
- HPP92_023493
- HPP92_005113
